One subsystem of AGORA2 Salmonella bongori BCW 1556, a genome-scale metabolic model of Salmonella bongori BCW 1556, version 2.01: 5 reactions and 7 genes.

- (S)-3-hydroxybutanoyl-CoA(4-) <-> (R)-3-hydroxybutanoyl-CoA(4-) in the cytosol. (S)-3-Hydroxybutanoyl-coa[c] 3-epimerase (EC 5.1.2.3), encoded by AJK17_RS14205 or AJK17_RS10830. MetaNetX MNXR6494.
- crotonoyl-CoA(4-) + proton + Nicotinamide adenine dinucleotide - reduced <-> Butanoyl-CoA + Nicotinamide adenine dinucleotide in the cytosol. acyl-CoA dehydrogenase (butanoyl-CoA) (EC 1.3.8.1), encoded by AJK17_RS04830. MetaNetX MNXR410.
- (R)-3-hydroxybutyrate + Nicotinamide adenine dinucleotide <-> Acetoacetate + proton + Nicotinamide adenine dinucleotide - reduced in the cytosol. (R)-3-Hydroxybutanoate:NAD+ oxidoreductase (EC 1.1.1.30), encoded by AJK17_RS02985. MetaNetX MNXR943.
- Water + Nicotinamide adenine dinucleotide + Succinic semialdehyde <-> 2 proton + Nicotinamide adenine dinucleotide - reduced + Succinate in the cytosol. succinate-semialdehyde dehydrogenase (NAD), reversible (EC 1.2.1.16, 1.2.1.24), encoded by AJK17_RS08120 or AJK17_RS04090. MetaNetX MNXR4909.
- Water + Nicotinamide adenine dinucleotide phosphate + Succinic semialdehyde <-> 2 proton + Nicotinamide adenine dinucleotide phosphate - reduced + Succinate in the cytosol. succinate-semialdehyde dehydrogenase (NADP), reversible (EC 1.2.1.16), encoded by AJK17_RS13475. MetaNetX MNXR4910.

Genes: AJK17_RS14205, AJK17_RS10830, AJK17_RS04830, AJK17_RS02985, AJK17_RS08120, AJK17_RS04090, AJK17_RS13475

Subsystem: Butanoate metabolism